Organism: Saccharomonospora piscinae. Proteins placed by automatic annotation (unreviewed entries).

Member: anhydro-N-acetylmuramic acid kinase (EC 2.7.1.170). Genes: anmK (B1813_19830, A0A1V8ZZ61)
  1,6-anhydro-N-acetyl-beta-muramate + ATP + H2O = N-acetyl-D-muramate 6-phosphate + ADP + H(+) [RHEA:24952]

Pathway: 1,6-anhydro-N-acetylmuramate degradation (amino-sugar metabolism) in Saccharomonospora piscinae.
